MapMan bin: RNA biosynthesis > DNA-dependent RNA polymerase (Pol) complexes > Pol I-V shared regulatory components > subunit 7
Species: Gossypium hirsutum
Database: MapMan bin assignment (PLAZA 5.0)
Identifier: 15.1.6.5
Parent bin: RNA biosynthesis > DNA-dependent RNA polymerase (Pol) complexes > Pol I-V shared regulatory components

Genes assigned to this bin (7):
Gohir.A05G283100, Gohir.D09G224800, Gohir.D08G012200, Gohir.A09G222701, Gohir.A08G001500, Gohir.D05G284100, Gohir.A05G092600
